# DSG2
Organism: Equus caballus

Ligands in cell-cell communication lists:
1. DSC1: listed by ConnectomeDB2025; inferred from the human pair; PMID 27298358
2. DSC2: listed by ConnectomeDB2025; inferred from the human pair; PMID 27298358
3. DSC3: listed by ConnectomeDB2025; inferred from the human pair; PMID 27298358
4. DSG2: listed by ConnectomeDB2025; inferred from the human pair; PMID 21098030